Organism: Glycine max
Source: MapMan bin assignment (PLAZA 5.0)

Genes assigned to this bin (19):
- LOC100527369 (uncharacterized LOC100527369)
- LOC100779183 (putative B-box zinc finger protein 24)
- LOC100780544 (B-box zinc finger protein 18)
- LOC100785978 (B-box zinc finger protein 21)
- LOC100786372 (B-box zinc finger protein 20)
- LOC100790232 (B-box zinc finger protein 20)
- LOC100790959 (B-box zinc finger protein 22)
- LOC100790972 (B-box zinc finger protein 20)
- LOC100794842 (B-box zinc finger protein 21)
- LOC100795117 (probable salt tolerance-like protein At1g78600-like)
- LOC100797515 (B-Box-type zinc finger protein)
- LOC100800981 (B-box zinc finger protein 20)
- LOC100807827 (B-box zinc finger protein 20)
- LOC100808889 (B-box zinc finger protein 22)
- LOC100814727 (B-box zinc finger protein)
- LOC100818604 (B-box zinc finger protein 18)
- LOC100819131 (B-box zinc finger protein 22)
- LOC102669047 (B-box zinc finger protein 21)
- LOC732574 (salt-tolerance protein)

MapMan bin: RNA biosynthesis > transcriptional regulation > C2C2 transcription factor superfamily > transcription factor (BBX-DBB)
Identifier: 15.5.1.1
Parent bin: RNA biosynthesis > transcriptional regulation > C2C2 transcription factor superfamily
